Organism: Rhizorhapis suberifaciens. Proteins placed by automatic annotation (unreviewed entries).

Member: ribonucleoside-diphosphate reductase (EC 1.17.4.1). Genes: HNQ99_000669 (A0A840HRP8), HNQ99_000668 (A0A840HS18)
  a 2'-deoxyribonucleoside 5'-diphosphate + [thioredoxin]-disulfide + H2O = a ribonucleoside 5'-diphosphate + [thioredoxin]-dithiol [RHEA:23252]

Pathway: DNA replication (genetic information processing) in Rhizorhapis suberifaciens.
